# Ribosome - Manduca sexta (tobacco hornworm)
KEGG pathway msex03010
Organism: Manduca sexta (tobacco hornworm) (Eukaryotes > Animals > Insects > Lepidoptera)
The steps and any description are KEGG's general ones. This genome's genes are matched to them by orthology.
Class: Genetic Information Processing > Translation

## Genes
mRpS2 (115442126): 28S ribosomal protein S2, mitochondrial [K02967]
mRpS5 (115446931): 28S ribosomal protein S5, mitochondrial [K02988]
mRpS6 (115452326): probable 28S ribosomal protein S6, mitochondrial [K02990]
mRpS7 (119193475): 28S ribosomal protein S7, mitochondrial-like [K02992]
115441523: LOW QUALITY PROTEIN: 28S ribosomal protein S7, mitochondrial [K02992]
mRpS9 (115447760): 28S ribosomal protein S9, mitochondrial [K02996]
mRpS10 (115442850): 28S ribosomal protein S10, mitochondrial [K02946]
mRpS11 (115446592): 28S ribosomal protein S11, mitochondrial [K02948]
mRpS12 (115449592): 40S ribosomal protein S12, mitochondrial [K02950]
119193699: LOW QUALITY PROTEIN: 40S ribosomal protein S12, mitochondrial-like [K02950]
mRpS14 (115442095): 28S ribosomal protein S14, mitochondrial [K02954]
bonsai (115442689): 28S ribosomal protein S15, mitochondrial [K02956]
mRpS16 (115455941): probable 28S ribosomal protein S16, mitochondrial [K02959]
mRpS17 (115448512): 28S ribosomal protein S17, mitochondrial [K02961]
115439853: 39S ribosomal protein S18a, mitochondrial [K02963]
mRpS18A (119189357): 39S ribosomal protein S18a, mitochondrial-like [K02963]
mRpS18C (115455381): 28S ribosomal protein S18c, mitochondrial [K02963]
mRpS21 (115450730): 28S ribosomal protein S21, mitochondrial [K02970]
RpS2 (115455355): 40S ribosomal protein S2 [K02981]
RpS3 (115455570): 40S ribosomal protein S3 [K02985]
RpS3A (115456169): 40S ribosomal protein S3a [K02984]
RpS4 (115453834): 40S ribosomal protein S4 [K02987]
RpS5 (115441867): 40S ribosomal protein S5 [K02989]
RpS6 (115446780): LOW QUALITY PROTEIN: 40S ribosomal protein S6 [K02991]
RpS7 (115452401): 40S ribosomal protein S7 [K02993]
RpS8 (115442117): 40S ribosomal protein S8 [K02995]
RpS9 (115444105): 40S ribosomal protein S9 [K02997]
119192474: 40S ribosomal protein S10-like [K02947]
RpS10b (115445844): 40S ribosomal protein S10 [K02947]
RpS11 (115444642): 40S ribosomal protein S11 isoform X1 [K02949]
RpS12 (115451136): 40S ribosomal protein S12 [K02951]
RpS13 (115442061): 40S ribosomal protein S13 [K02953]
RpS14 (115447608): 40S ribosomal protein S14 [K02955]
RpS15 (115450894): 40S ribosomal protein S15 [K02958]
RpS15A (115443159): 40S ribosomal protein S15Aa [K02957]
RpS16 (115449683): 40S ribosomal protein S16 [K02960]
RpS17 (115442753): 40S ribosomal protein S17 [K02962]
RpS18 (115449383): 40S ribosomal protein S18 [K02964]
RpS19a (115452900): 40S ribosomal protein S19a [K02966]
RpS20 (115444560): 40S ribosomal protein S20 [K02969]
RpS21 (115453437): 40S ribosomal protein S21 isoform X1 [K02971]
RpS23 (115451688): 40S ribosomal protein S23 [K02973]
RpS24 (115448688): 40S ribosomal protein S24 [K02974]
RpS25 (115446937): 40S ribosomal protein S25 [K02975]
RpS26 (115444206): 40S ribosomal protein S26 [K02976]
RpS27 (115447299): 40S ribosomal protein S27 [K02978]
RpS27A (115445921): ubiquitin-40S ribosomal protein S27a [K02977]
RpS28b (115454827): 40S ribosomal protein S28 [K02979]
RpS29 (115452276): 40S ribosomal protein S29 [K02980]
RpS30 (115440852): uncharacterized protein LOC115440852 [K02983]
119191835: 40S ribosomal protein SA [K02998]
119188569: 40S ribosomal protein SA-like [K02998]
115440739: LOW QUALITY PROTEIN: 40S ribosomal protein SA [K02998]
mRpL1 (115451322): 50S ribosomal protein L1 [K02863]
mRpL2 (115446684): 39S ribosomal protein L2, mitochondrial [K02886]
mRpL3 (115450542): 39S ribosomal protein L3, mitochondrial [K02906]
mRpL4 (115447663): 39S ribosomal protein L4, mitochondrial [K02926]
mRpL12 (115444826): 39S ribosomal protein L12, mitochondrial [K02935]
mRpL9 (115443421): 39S ribosomal protein L9, mitochondrial [K02939]
115451928: 39S ribosomal protein L10, mitochondrial [K02864]
mRpL10 (119190314): LOW QUALITY PROTEIN: 39S ribosomal protein L10, mitochondrial-like [K02864]
119191551: 39S ribosomal protein L11, mitochondrial-like [K02867]
115451110: LOW QUALITY PROTEIN: 39S ribosomal protein L11, mitochondrial [K02867]
mRpL11 (119189138): 39S ribosomal protein L11, mitochondrial-like [K02867]
mRpL13 (115448518): 39S ribosomal protein L13, mitochondrial [K02871]
mRpL14 (115446157): 39S ribosomal protein L14, mitochondrial [K02874]
mRpL15 (115449387): 39S ribosomal protein L15, mitochondrial [K02876]
mRpL16 (115443468): 39S ribosomal protein L16, mitochondrial [K02878]
mRpL17 (115442619): 39S ribosomal protein L17, mitochondrial [K02879]
mRpL18 (115449154): 39S ribosomal protein L18, mitochondrial [K02881]
119192047: LOW QUALITY PROTEIN: 39S ribosomal protein L18, mitochondrial-like [K02881]
mRpL19 (115452023): 39S ribosomal protein L19, mitochondrial [K02884]
mRpL20 (119188335): 39S ribosomal protein L20, mitochondrial-like [K02887]
mRpL21 (115451465): 39S ribosomal protein L21, mitochondrial [K02888]
119191631: LOW QUALITY PROTEIN: 39S ribosomal protein L22, mitochondrial-like [K02890]
115453001: 39S ribosomal protein L22, mitochondrial [K02890]
mRpL23 (115452498): 39S ribosomal protein L23, mitochondrial [K02892]
mRpL24 (115449279): probable 39S ribosomal protein L24, mitochondrial [K02895]
mRpL27 (115442161): 50S ribosomal protein L27 [K02899]
115445853: 39S ribosomal protein L28, mitochondrial [K02902]
mRpL28 (119190143): LOW QUALITY PROTEIN: 39S ribosomal protein L28, mitochondrial-like [K02902]
mRpL30 (115454711): 39S ribosomal protein L30, mitochondrial [K02907]
mRpL32 (115445907): 39S ribosomal protein L32, mitochondrial [K02911]
mRpL33 (115451387): 39S ribosomal protein L33, mitochondrial [K02913]
mRpL34 (115442736): 39S ribosomal protein L34, mitochondrial [K02914]
mRpL35 (115453199): LOW QUALITY PROTEIN: 39S ribosomal protein L35, mitochondrial [K02916]
RpL3 (115447124): 60S ribosomal protein L3 isoform X1 [K02925]
RpL4 (115451613): 60S ribosomal protein L4 [K02930]
RpL5 (115452373): 60S ribosomal protein L5 [K02932]
RpL6 (115455702): 60S ribosomal protein L6 [K02934]
RpL7 (115451134): 60S ribosomal protein L7 [K02937]
RpL7A (115443321): 60S ribosomal protein L7a [K02936]
RpL8 (115450656): LOW QUALITY PROTEIN: 60S ribosomal protein L8 [K02938]
RpL9 (115440450): 60S ribosomal protein L9 [K02940]
RpL10 (115442579): 60S ribosomal protein L10 [K02866]
RpL10Ab (115442115): 60S ribosomal protein L10a [K02865]
RpL11 (115455847): 60S ribosomal protein L11 [K02868]
RpL12 (115446526): 60S ribosomal protein L12 [K02870]
RpL13 (115455642): 60S ribosomal protein L13 [K02873]
RpL13A (115455864): 60S ribosomal protein L13a [K02872]
RpL14 (115450995): 60S ribosomal protein L14 [K02875]
RpL15 (115447618): 60S ribosomal protein L15 [K02877]
RpL17 (115444155): 60S ribosomal protein L17 [K02880]
RpL18 (115441184): 60S ribosomal protein L18 [K02883]
RpL18A (115442678): 60S ribosomal protein L18a [K02882]
RpL19 (115450130): 60S ribosomal protein L19 [K02885]
RpL21 (115452549): 60S ribosomal protein L21-like [K02889]
RpL22 (115442787): 60S ribosomal protein L22 [K02891]
RpL23 (115441658): 60S ribosomal protein L23 [K02894]
RpL23A (115454348): transcriptional regulatory protein AlgP [K02893]
RpL24-like (115445960): probable ribosome biogenesis protein RLP24 [K02896]
RpL24 (115446048): 60S ribosomal protein L24 [K02896]
RpL26 (115441107): 60S ribosomal protein L26 [K02898]
RpL27 (115445258): 60S ribosomal protein L27 [K02901]
119188571: 60S ribosomal protein L27a-like [K02900]
RpL27A (115445717): LOW QUALITY PROTEIN: 60S ribosomal protein L27a [K02900]
RpL28 (115441388): 60S ribosomal protein L28 [K02903]
RpL29 (115440750): 60S ribosomal protein L29 [K02905]
119188561: 60S ribosomal protein L30 [K02908]
RpL30 (115445743): 60S ribosomal protein L30 [K02908]
RpL31 (115452733): 60S ribosomal protein L31 [K02910]
RpL32 (115449848): 60S ribosomal protein L32 [K02912]
RpL34 (115452160): 60S ribosomal protein L34 [K02915]
RpL35 (115440976): 60S ribosomal protein L35 isoform X1 [K02918]
RpL35A (115455139): 60S ribosomal protein L35a [K02917]
RpL36 (115440893): 60S ribosomal protein L36 [K02920]
RpL37-1 (115441125): 60S ribosomal protein L37 [K02922]
RpL37A (115440198): LOW QUALITY PROTEIN: 60S ribosomal protein L37a [K02921]
RpL38 (115451935): 60S ribosomal protein L38 [K02923]
RpL39 (115453682): 60S ribosomal protein L39 [K02924]
RpL40 (115445422): ubiquitin [K02927]
RpL36A (115450818): 60S ribosomal protein L44 [K02929]
RpLP0 (115447846): 60S acidic ribosomal protein P0 [K02941]
RpLP1 (115442124): 60S acidic ribosomal protein P1 [K02942]
115442063: 60S acidic ribosomal protein P1-like [K02942]
RpLP2 (115442407): 60S acidic ribosomal protein P2 [K02943]
119191731: small subunit ribosomal RNA [K01979]
119191735: large subunit ribosomal RNA [K01982]
119191742: large subunit ribosomal RNA [K01982]
119192608: large subunit ribosomal RNA [K01982]
115443890: 5S ribosomal RNA [K01981]
